# Predicted complex FBN3-FOXD2-FOXD4L6-THNSL1
Organism: Homo sapiens
Complex Portal accession: CPX-21144

Components:
1. FOXD2 (Forkhead box protein D2, UniProt O60548)
2. FOXD4L6 (Forkhead box protein D4-like 6, UniProt Q3SYB3)
3. FBN3 (Fibrillin-3, UniProt Q75N90)
4. THNSL1 (Threonine synthase-like 1, UniProt Q8IYQ7)

hu.MAP: huMAP3_07111.1
Evidence: machine learning method evidence used in automatic assertion (ECO:0008004)